EIF5A hypusination in Aspergillus pseudotamarii

Class: Protein modification. Proteins placed by automatic annotation (unreviewed entries).

Member: deoxyhypusine monooxygenase (EC 1.14.99.29). Genes: LIA1 (BDV38DRAFT_254447, A0A5N6SLU3)
  [eIF5A protein]-deoxyhypusine + AH2 + O2 = [eIF5A protein]-hypusine + A + H2O [RHEA:14101]
